One subsystem of 2763028.3 (emmamglass/ProbioticsAndWomensHealth), a genome-scale metabolic model of Blautia intestinalis: 8 reactions and 16 genes.
The model file names no subsystems; reactions are grouped by the subsystem or pathway that their identifiers have in BiGG, VMH, KEGG or MetaCyc, so a group may be only a fragment of its pathway.
The model names genes by KEGG entries, such as rob:CK5_21960. These are probably homologs, not this organism's own genes.

reaction | equation | compartment | EC | gene rule | PMID
Fructose-Bisphosphate Aldolase, Putative | Glycerone-phosphate + Glyceraldehyde3-phosphate <-> D-fructose-1,6-bisphosphate | cytosol | 4.1.2.13 | rob:CK5_21960 or eav:EH197_12635 | -
Fructose-1,6-Bisphosphatase, Putative / D-Fructose-1,6-Bisphosphate 1-Phosphohydrolase, Putative / Fbpase, Putative | D-fructose-1,6-bisphosphate + H2O <-> Phosphate + D-fructose-6-phosphate | cytosol | 3.1.3.11 | rob:CK5_03030 | -
Phosphofructokinase | ATP + D-fructose-6-phosphate <-> ADP + H+ + D-fructose-1,6-bisphosphate | cytosol | 2.7.1.11 | rob:CK5_02560 or rob:CK5_35030 or rob:CK5_25190 or rob:CK5_22030 | -
Hydrogen:Coenzyme F420 Oxidoreductase | Coenzyme F420 + H2 + H+ <-> Reduced coenzyme F420 | cytosol | 1.12.98.1 | pft:JBW_00687 | -
carbon-monoxide,water:ferredoxin oxidoreductase | CO2 + 3 H+ + Reducedferredoxin <-> H2O + CO + Oxidizedferredoxin | cytosol | 1.2.7.4 | rob:CK5_28700 | -
Carbon Monoxide Dehydrogenase/Acetyl-Coa Synthase (Codh/Acs) | CO + 5-Methyl-H4MPT + CoA -> H4MPT + Acetyl-CoA + H+ | cytosol | 1.2.7.4, 1.2.99.2, 2.1.1.- | rob:CK5_28660 or rob:CK5_28670 | -
rxn07849 | Formylmethanofuran + H2O <-> Methanofuran + Formate | cytosol | 1.2.99.5 | aar:Acear_0784 or dat:HRM2_03480 | -
Formate dehydrogenase (NADP+) | NADP + Formate -> NADPH + CO2 | cytosol | 1.17.1.10, 1.2.1.43 | dpi:BN4_10592 or ddn:DND132_0691 or sus:Acid_3510 | -

Subsystem: Methane metabolism